Organism: Davidia involucrata
Source: MapMan bin assignment (PLAZA 5.0)

Factor (2):
Dinv27125, Dinv29791

De novo methylase (3):
Dinv35085, Dinv15274, Dinv33473

Ribonuclease (1):
Dinv40784

SiRNA-integrating factor (4):
Dinv09387, Dinv10720, Dinv24001, Dinv39756

Accessory complex (5):
Dinv03045, Dinv23485, Dinv25939, Dinv29277, Dinv42034

Non-canonical (8):
Dinv01302, Dinv11858, Dinv11860, Dinv11861, Dinv23460, Dinv33601, Dinv40057, Dinv42005

Downstream SUVH-DNAJ reader complex (7):
Dinv01398, Dinv07083, Dinv42619, Dinv13610, Dinv24153, Dinv44856, Dinv15993

Auxiliary factor (7):
Dinv20631, Dinv11201, Dinv33466, Dinv38565, Dinv23182, Dinv33583, Dinv40216

Stabilization factor (1):
Dinv07279

Regulatory protein (9):
Dinv02218, Dinv02219, Dinv03039, Dinv04172, Dinv04173, Dinv17011, Dinv23294, Dinv42960, Dinv43139

Polymerase-V auxiliary factor (1):
Dinv31241

Polymerase-IV/V auxiliary factor (2):
Dinv44551 Dinv12252

Polymerase-IV-positioning factor (6):
Dinv14951, Dinv20218, Dinv23386, Dinv27919, Dinv30443, Dinv37983

Endoribonuclease (1):
Dinv40935

SsRNA polymerase (1):
Dinv20678

MapMan bin: Chromatin organisation > DNA methylation > RNA-directed DNA methylation (RdDM) pathway
Identifier: 12.5.1
Parent bin: Chromatin organisation > DNA methylation
Child terms with annotated genes: Chromatin organisation > DNA methylation > RNA-directed DNA methylation (RdDM) pathway > methyl-DNA-binding factor (SUVH2/9) (2); Chromatin organisation > DNA methylation > RNA-directed DNA methylation (RdDM) pathway > de novo DNA methylase (DRM) (3); Chromatin organisation > DNA methylation > RNA-directed DNA methylation (RdDM) pathway > ribonuclease (RTL2) (1); Chromatin organisation > DNA methylation > RNA-directed DNA methylation (RdDM) pathway > siRNA-integrating factor (AGO) (4); Chromatin organisation > DNA methylation > RNA-directed DNA methylation (RdDM) pathway > DNA methylation accessory complex (DDR) (5); Chromatin organisation > DNA methylation > RNA-directed DNA methylation (RdDM) pathway > non-canonical RdDM pathway (8); Chromatin organisation > DNA methylation > RNA-directed DNA methylation (RdDM) pathway > downstream SUVH-DNAJ methylation reader complex (7); Chromatin organisation > DNA methylation > RNA-directed DNA methylation (RdDM) pathway > auxiliary factor (MORC) (7); Chromatin organisation > DNA methylation > RNA-directed DNA methylation (RdDM) pathway > stabilization factor (SGS3) (1); Chromatin organisation > DNA methylation > RNA-directed DNA methylation (RdDM) pathway > regulatory protein (IDN/IDP) (9); Chromatin organisation > DNA methylation > RNA-directed DNA methylation (RdDM) pathway > RNA polymerase-V auxiliary factor (KTF1/SPT5L) (1); Chromatin organisation > DNA methylation > RNA-directed DNA methylation (RdDM) pathway > RNA polymerase-IV/V auxiliary factor (RDM4) (2); Chromatin organisation > DNA methylation > RNA-directed DNA methylation (RdDM) pathway > RNA polymerase-IV-positioning factor (SHH) (6); Chromatin organisation > DNA methylation > RNA-directed DNA methylation (RdDM) pathway > endoribonuclease (DCL3) (1); Chromatin organisation > DNA methylation > RNA-directed DNA methylation (RdDM) pathway > ssRNA polymerase (RDR2) (1)
